Base excision repair - Rubrobacter xylanophilus
KEGG pathway rxy03410
Organism: Rubrobacter xylanophilus (Prokaryotes > Bacteria > Actinomycetota > Rubrobacter)
Genes are placed on KEGG's reference pathway by orthology. The organism may not use every step.
Class: Genetic Information Processing > Replication and repair

Base excision repair (BER) is the predominant DNA damage repair pathway for the processing of small base lesions, derived from oxidation and alkylation damages. BER is normally defined as DNA repair initiated by lesion-specific DNA glycosylases and completed by either of the two sub-pathways: short-patch BER where only one nucleotide is replaced and long-patch BER where 2-13 nucleotides are replaced. Each sub-pathway of BER relies on the formation of protein complexes that assemble at the site of the DNA lesion and facilitate repair in a coordinated fashion. This process of complex formation appears to provide an increase in specificity and efficiency to the BER pathway, thereby facilitating the maintenance of genome integrity by preventing the accumulation of highly toxic repair intermediates.

Genes:
  Rxyl_2676: DNA-(apurinic or apyrimidinic site) lyase / endonuclease III [K10773; EC 3.2.2.-, 4.2.99.18]
  Rxyl_2229: HhH-GPD [K03575; EC 3.2.2.31]
  Rxyl_1309: DNA-3-methyladenine glycosylase [K03652; EC 3.2.2.21]
  Rxyl_1786: DNA-formamidopyrimidine glycosylase [K10563; EC 3.2.2.23, 4.2.99.18]
  Rxyl_2433: Formamidopyrimidine-DNA glycosylase / DNA-(apurinic or apyrimidinic site) lyase [K10563; EC 3.2.2.23, 4.2.99.18]
  Rxyl_2550: DNA-(apurinic or apyrimidinic site) lyase / Formamidopyrimidine-DNA glycosylase [K10563; EC 3.2.2.23, 4.2.99.18]
  Rxyl_1215: DNA-3-methyladenine glycosylase II [K01247; EC 3.2.2.21]
  Rxyl_0503: phage SPO1 DNA polymerase-related protein [K21929; EC 3.2.2.27]
  Rxyl_0808: phage SPO1 DNA polymerase-related protein [K21929; EC 3.2.2.27]
  Rxyl_1787: Uracil-DNA glycosylase superfamily [K21929; EC 3.2.2.27]
  Rxyl_2949: Uracil-DNA glycosylase superfamily [K21929; EC 3.2.2.27]
  Rxyl_1147: Endonuclease IV [K01151; EC 3.1.21.2]
  Rxyl_2025: DNA polymerase I [K02335; EC 2.7.7.7]
  Rxyl_0888: phosphoesterase, RecJ-like protein [K07462; EC 3.1.-.-]
  Rxyl_0327: DNA ligase, NAD-dependent [K01972; EC 6.5.1.2]
